UDP-alpha-D-xylose biosynthesis in Malurus elegans

Class: Nucleotide-sugar biosynthesis. Proteins placed by automatic annotation (unreviewed entries).

Sub-pathway: UDP-alpha-D-xylose from UDP-alpha-D-glucuronate
Step 1 of 1: UDP-glucuronate decarboxylase (EC 4.1.1.35). Genes: Uxs1 (MALELE_R12224, A0A7K6GN14)
  UDP-alpha-D-glucuronate + H(+) = UDP-alpha-D-xylose + CO2 [RHEA:23916]
